Porphyrin metabolism - Dactylosporangium aurantiacum
KEGG pathway daur00860
Organism: Dactylosporangium aurantiacum (Prokaryotes > Bacteria > Actinomycetota > Dactylosporangium)
The steps and any description are KEGG's general ones. This genome's genes are matched to them by orthology.
Class: Metabolism > Metabolism of cofactors and vitamins

Porphyrins are a group of chemical compounds with the backbone ring structure consisting of four linked pyrrole units. Metal complexes of porphyrins, as well as those of corrinoids with the one-carbon shorter ring structure, play important biological roles. They include iron-containing heme, magnesium-containing chlorophyll, nickel-containing coenzyme F430 and cobalt-containing cobamide (such as vitamin B12 coenzyme) as shown in this map.

Heme biosynthesis, plants and bacteria, glutamate => heme (module M00121, complete in this genome)
(1) L-Glutamate => L-Glutamyl-tRNA(Glu). tRNA(Glu) + L-Glutamate + ATP <=> L-Glutamyl-tRNA(Glu) + Diphosphate + AMP (R05578, EC 6.1.1.17). Catalysed by glutamyl-tRNA synthetase: Daura_43720.
(2) L-Glutamyl-tRNA(Glu) => (S)-4-Amino-5-oxopentanoate. L-Glutamyl-tRNA(Glu) + NADPH + H+ <=> (S)-4-Amino-5-oxopentanoate + tRNA(Glu) + NADP+ (R04109, EC 1.2.1.70). Catalysed by glutamyl-tRNA reductase: Daura_03365.
(3) (S)-4-Amino-5-oxopentanoate => 5-Aminolevulinate. 5-Aminolevulinate <=> (S)-4-Amino-5-oxopentanoate (R02272, EC 5.4.3.8). Catalysed by glutamate-1-semialdehyde 2,1-aminomutase: hemL (Daura_00720), Daura_06900, Daura_42525.
(4) 5-Aminolevulinate => Porphobilinogen. 2 5-Aminolevulinate <=> Porphobilinogen + 2 H2O (R00036, EC 4.2.1.24). Catalysed by porphobilinogen synthase: hemB (Daura_03380).
(5) Porphobilinogen => Hydroxymethylbilane. 4 Porphobilinogen + H2O <=> Hydroxymethylbilane + 4 Ammonia (R00084, EC 2.5.1.61). Catalysed by hydroxymethylbilane synthase: hemC (Daura_03370).
(6) Hydroxymethylbilane => Uroporphyrinogen III. Hydroxymethylbilane <=> Uroporphyrinogen III + H2O (R03165, EC 4.2.1.75). Catalysed by uroporphyrinogen-III synthase: Daura_47895; uroporphyrinogen III methyltransferase / synthase: Daura_03375.
(7) Uroporphyrinogen III => Coproporphyrinogen III. Uroporphyrinogen III <=> Coproporphyrinogen III + 4 CO2 (R03197, EC 4.1.1.37). Catalysed by uroporphyrinogen decarboxylase: hemE (Daura_08800).
(8) Coproporphyrinogen III => Protoporphyrinogen IX. Coproporphyrinogen III + 2 S-Adenosyl-L-methionine <=> Protoporphyrinogen IX + 2 CO2 + 2 L-Methionine + 2 5'-Deoxyadenosine (R06895, EC 1.3.98.3). Catalysed by oxygen-independent coproporphyrinogen III oxidase: Daura_41220.
(9) Protoporphyrinogen IX => Protoporphyrin. Protoporphyrinogen IX + 3 Oxygen <=> Protoporphyrin + 3 Hydrogen peroxide (R03222, EC 1.3.3.4). Catalysed by protoporphyrinogen/coproporphyrinogen III oxidase: hemG (Daura_08815).
(10) Protoporphyrin => Heme. Protoporphyrin + Fe2+ <=> Heme + 2 H+ (R00310, EC 4.98.1.1). Catalysed by protoporphyrin/coproporphyrin ferrochelatase: Daura_09905.

Heme biosynthesis, bacteria, glutamyl-tRNA => coproporphyrin III => heme (module M00926, complete in this genome)
(1) L-Glutamyl-tRNA(Glu) => (S)-4-Amino-5-oxopentanoate. Reaction R04109 (Daura_03365), as in step 2 of module M00121.
(2) (S)-4-Amino-5-oxopentanoate => 5-Aminolevulinate. Reaction R02272 (hemL, Daura_06900, Daura_42525), as in step 3 of module M00121.
(3) 5-Aminolevulinate => Porphobilinogen. Reaction R00036 (hemB), as in step 4 of module M00121.
(4) Porphobilinogen => Hydroxymethylbilane. Reaction R00084 (hemC), as in step 5 of module M00121.
(5) Hydroxymethylbilane => Uroporphyrinogen III. Reaction R03165 (Daura_47895, Daura_03375), as in step 6 of module M00121.
(6) Uroporphyrinogen III => Coproporphyrinogen III. Reaction R03197 (hemE), as in step 7 of module M00121.
(7) Coproporphyrinogen III => Coproporphyrin III. Coproporphyrinogen III + 3 Oxygen <=> Coproporphyrin III + 3 Hydrogen peroxide (R04178, EC 1.3.3.15). Catalysed by protoporphyrinogen/coproporphyrinogen III oxidase: hemG.
(8) Coproporphyrin III => Fe-coproporphyrin III. Fe-coproporphyrin III + 2 H+ <=> Coproporphyrin III + Fe2+ (R11329, EC 4.99.1.9). Catalysed by protoporphyrin/coproporphyrin ferrochelatase: Daura_09905.
(9) Fe-coproporphyrin III => Heme. Fe-coproporphyrin III + 2 Hydrogen peroxide <=> Heme + 2 CO2 + 4 H2O (R11522, EC 1.3.98.5). Catalysed by hydrogen peroxide-dependent heme synthase: Daura_08820.

Siroheme biosynthesis, glutamyl-tRNA => siroheme (module M00846, complete in this genome)
(1) L-Glutamyl-tRNA(Glu) => (S)-4-Amino-5-oxopentanoate. Reaction R04109 (Daura_03365), as in step 2 of module M00121.
(2) (S)-4-Amino-5-oxopentanoate => 5-Aminolevulinate. Reaction R02272 (hemL, Daura_06900, Daura_42525), as in step 3 of module M00121.
(3) 5-Aminolevulinate => Porphobilinogen. Reaction R00036 (hemB), as in step 4 of module M00121.
(4) Porphobilinogen => Hydroxymethylbilane. Reaction R00084 (hemC), as in step 5 of module M00121.
(5) Hydroxymethylbilane => Uroporphyrinogen III. Reaction R03165 (Daura_47895, Daura_03375), as in step 6 of module M00121.
(6) Uroporphyrinogen III => Precorrin 2. 2 S-Adenosyl-L-methionine + Uroporphyrinogen III <=> 2 S-Adenosyl-L-homocysteine + Precorrin 2 (R03194, EC 2.1.1.107). Catalysed by uroporphyrin-III C-methyltransferase / precorrin-2 dehydrogenase / sirohydrochlorin ferrochelatase: cobA (Daura_44885); uroporphyrinogen III methyltransferase / synthase: Daura_03375.
(7) Precorrin 2 => Sirohydrochlorin. Precorrin 2 + NAD+ <=> Sirohydrochlorin + NADH + H+ (R03947, EC 1.3.1.76). Catalysed by uroporphyrin-III C-methyltransferase / precorrin-2 dehydrogenase / sirohydrochlorin ferrochelatase: cobA.
(8) Sirohydrochlorin => Siroheme. Siroheme + 2 H+ <=> Fe2+ + Sirohydrochlorin (R02864, EC 4.99.1.4). Catalysed by uroporphyrin-III C-methyltransferase / precorrin-2 dehydrogenase / sirohydrochlorin ferrochelatase: cobA.

Cobalamin biosynthesis, aerobic, uroporphyrinogen III => precorrin 2 => cobyrinate a,c-diamide (module M00925, partly present)
(1) Uroporphyrinogen III => Precorrin 2. Reaction R03194 (cobA, Daura_03375), as in step 6 of module M00846.
(2) Precorrin 2 => Precorrin 3A. S-Adenosyl-L-methionine + Precorrin 2 <=> S-Adenosyl-L-homocysteine + Precorrin 3A + H+ (R03948, EC 2.1.1.130). Catalysed by precorrin-2 C20-methyltransferase / precorrin-3B C17-methyltransferase: Daura_12580.
(3) Precorrin 3A => Precorrin 3B. Precorrin 3A + Oxygen + NADH + H+ <=> Precorrin 3B + NAD+ + H2O (R05217, EC 1.14.13.83). Catalysed by precorrin-3B synthase: Daura_12570.
(4) Precorrin 3B => Precorrin 4. S-Adenosyl-L-methionine + Precorrin 3B <=> S-Adenosyl-L-homocysteine + Precorrin 4 (R05180, EC 2.1.1.131). Catalysed by precorrin-2 C20-methyltransferase / precorrin-3B C17-methyltransferase: Daura_12580.
(5) Precorrin 4 => Precorrin 5. S-Adenosyl-L-methionine + Precorrin 4 <=> S-Adenosyl-L-homocysteine + Precorrin 5 (R05181, EC 2.1.1.133). Catalysed by precorrin-4/cobalt-precorrin-4 C11-methyltransferase: cobM (Daura_12450).
(6) Precorrin 5 => Precorrin 6X. Precorrin 6X + Acetate + S-Adenosyl-L-homocysteine <=> Precorrin 5 + S-Adenosyl-L-methionine + H2O (R05219, EC 2.1.1.152). Catalysed by precorrin-6A synthase: cobF (Daura_44615).
(7) Precorrin 6X => Precorrin 6Y. Precorrin 6Y + NADP+ <=> Precorrin 6X + NADPH + H+ (R05150, EC 1.3.1.54). Catalysed by precorrin-6A/cobalt-precorrin-6A reductase: Daura_12530.
(8) Precorrin 6Y => Precorrin 8X. 2 S-Adenosyl-L-methionine + Precorrin 6Y <=> 2 S-Adenosyl-L-homocysteine + Precorrin 8X + CO2 (R05149, EC 2.1.1.132). Catalysed by precorrin-6B C5,15-methyltransferase / cobalt-precorrin-6B C5,C15-methyltransferase: cbiE (Daura_12445).
(9) Precorrin 8X <=> Hydrogenobyrinate (R05177, EC 5.4.99.61). Catalysed by precorrin-8X/cobalt-precorrin-8 methylmutase: Daura_12575.
(10) Hydrogenobyrinate => Hydrogenobyrinate a,c diamide. Hydrogenobyrinate + 2 L-Glutamine + 2 ATP + 2 H2O <=> Hydrogenobyrinate a,c diamide + 2 Orthophosphate + 2 L-Glutamate + 2 ADP (R05224, EC 6.3.5.9). Catalysed by cobyrinic acid a,c-diamide synthase: Daura_12440.
(11) Hydrogenobyrinate a,c diamide => Cob(II)yrinate a,c diamide. Hydrogenobyrinate a,c diamide + Cobalt ion + ATP + H2O <=> Cob(II)yrinate a,c diamide + Orthophosphate + ADP + H+ (R05227, EC 6.6.1.2). Catalysed by cobaltochelatase CobN: cobN (Daura_12565).

Cobalamin biosynthesis, cobyrinate a,c-diamide => cobalamin (module M00122, partly present)
(1) Cob(II)yrinate a,c diamide => Adenosyl cobyrinate a,c diamide. 2 ATP + 2 Cob(II)yrinate a,c diamide + [Reduced NADPH---hemoprotein reductase] <=> 2 Triphosphate + 2 Adenosyl cobyrinate a,c diamide + [Oxidized NADPH---hemoprotein reductase] (R12184, EC 2.5.1.17). Catalysed by cob(I)alamin adenosyltransferase: Daura_06750; cob(I)alamin adenosyltransferase: cobO (Daura_12435).
(2) Adenosyl cobyrinate a,c diamide => Adenosyl cobyrinate hexaamide. Adenosyl cobyrinate a,c diamide + 4 L-Glutamine + 4 ATP + 4 H2O <=> Adenosyl cobyrinate hexaamide + 4 L-Glutamate + 4 Orthophosphate + 4 ADP (R05225, EC 6.3.5.10). Catalysed by adenosylcobyric acid synthase: Daura_05635.
(3) Adenosyl cobyrinate hexaamide => Adenosyl cobinamide. ATP + Adenosyl cobyrinate hexaamide + (R)-1-Aminopropan-2-ol <=> ADP + Orthophosphate + Adenosyl cobinamide (R07302, EC 6.3.1.10). Catalysed by adenosylcobinamide-phosphate synthase: Daura_05630.
(4) Adenosyl cobinamide => Adenosyl cobinamide phosphate. Reaction R05221 or R06558. No gene is listed for this step.
  Alternative to steps 3-4: Adenosyl cobyrinate hexaamide => Adenosyl cobinamide phosphate. Adenosyl cobyrinate hexaamide + D-1-Aminopropan-2-ol O-phosphate + ATP <=> Adenosyl cobinamide phosphate + ADP + Orthophosphate (R06529, EC 6.3.1.10). Catalysed by adenosylcobinamide-phosphate synthase: Daura_05630.
(5) Adenosyl cobinamide phosphate => Adenosine-GDP-cobinamide. Reaction R05222. No gene is listed for this step.
(6) New starting compound: Dimethylbenzimidazole => N1-(5-Phospho-alpha-D-ribosyl)-5,6-dimethylbenzimidazole. Reaction R04148. No gene is listed for this step.
(7) N1-(5-Phospho-alpha-D-ribosyl)-5,6-dimethylbenzimidazole => alpha-Ribazole. N1-(5-Phospho-alpha-D-ribosyl)-5,6-dimethylbenzimidazole + H2O <=> alpha-Ribazole + Orthophosphate (R04594, EC 3.1.3.73). Catalysed by ribonuclease H / adenosylcobalamin/alpha-ribazole phosphatase: Daura_43580.
(8) Adenosine-GDP-cobinamide + alpha-Ribazole => Cobamide coenzyme. Cobamide coenzyme + GMP <=> Adenosine-GDP-cobinamide + alpha-Ribazole (R05223, EC 2.7.8.26). Catalysed by adenosylcobinamide-GDP ribazoletransferase: cobS (Daura_43295).

Further reactions
  Cobalt-sirohydrochlorin => Cobalt-factor III. Cobalt-sirohydrochlorin + S-Adenosyl-L-methionine <=> Cobalt-factor III + S-Adenosyl-L-homocysteine (R05808, EC 2.1.1.151). Catalysed by precorrin-2 C20-methyltransferase / precorrin-3B C17-methyltransferase: Daura_12580.
  Cobalt-precorrin 4 => Cobalt-precorrin 5A. Cobalt-precorrin 4 + S-Adenosyl-L-methionine <=> Cobalt-precorrin 5A + S-Adenosyl-L-homocysteine (R05810, EC 2.1.1.271). Catalysed by precorrin-4/cobalt-precorrin-4 C11-methyltransferase: cobM.
  Cobalt-precorrin 6 => Cobalt-dihydro-precorrin 6. Cobalt-precorrin 6 + NADH + H+ <=> Cobalt-dihydro-precorrin 6 + NAD+ (R05812, EC 1.3.1.106). Catalysed by precorrin-6A/cobalt-precorrin-6A reductase: Daura_12530.
  Cobalt-dihydro-precorrin 6 => Cobalt-precorrin 7. Cobalt-dihydro-precorrin 6 + S-Adenosyl-L-methionine <=> Cobalt-precorrin 7 + S-Adenosyl-L-homocysteine + CO2 (R07774, EC 2.1.1.196). Catalysed by precorrin-6B C5,15-methyltransferase / cobalt-precorrin-6B C5,C15-methyltransferase: cbiE.
  Cobalt-precorrin 7 => Cobalt-precorrin 8. Cobalt-precorrin 7 + S-Adenosyl-L-methionine <=> Cobalt-precorrin 8 + S-Adenosyl-L-homocysteine (R07775, EC 2.1.1.289). Catalysed by precorrin-6B C5,15-methyltransferase / cobalt-precorrin-6B C5,C15-methyltransferase: cbiE.
  Cobalt-precorrin 8 <=> Cobyrinate (R05814, EC 5.4.99.60). Catalysed by precorrin-8X/cobalt-precorrin-8 methylmutase: Daura_12575.
  Cobyrinate => Cob(II)yrinate a,c diamide. Cobyrinate + 2 L-Glutamine + 2 ATP + 2 H2O <=> Cob(II)yrinate a,c diamide + 2 L-Glutamate + 2 ADP + 2 Orthophosphate (R05815, EC 6.3.5.11). Catalysed by cobyrinic acid a,c-diamide synthase: Daura_12440.
  Cob(I)yrinate a,c diamide => Adenosyl cobyrinate a,c diamide. Cob(I)yrinate a,c diamide + ATP <=> Adenosyl cobyrinate a,c diamide + Triphosphate (R05220, EC 2.5.1.17). Catalysed by cob(I)alamin adenosyltransferase: Daura_06750; cob(I)alamin adenosyltransferase: cobO.
  Uroporphyrinogen I => Coproporphyrinogen I. Uroporphyrinogen I <=> Coproporphyrinogen I + 4 CO2 (R04972, EC 4.1.1.37). Catalysed by uroporphyrinogen decarboxylase: hemE.
  Protoporphyrin => Magnesium protoporphyrin. ATP + Protoporphyrin + Magnesium cation + H2O <=> ADP + Orthophosphate + Magnesium protoporphyrin + 2 H+ (R03877, EC 6.6.1.1). Catalysed by magnesium chelatase subunit D: Daura_12430; magnesium chelatase subunit I: Daura_26040.
  Fe2+ => Fe3+. Oxygen + 4 Fe2+ + 4 H+ <=> 4 Fe3+ + 2 H2O (R00078, EC 1.16.3.1). Catalysed by bacterioferritin: bfr (Daura_02520).
  Biliverdin => Bilirubin. Bilirubin + Oxidised coenzyme F420-(gamma-Glu)n <=> Biliverdin + Reduced coenzyme F420-(gamma-Glu)n (R12481, EC 1.3.98.-). Catalysed by F420H(2)-dependent biliverdin reductase: Daura_26085.
  Heme => Heme O. Heme + H2O + trans,trans-Farnesyl diphosphate <=> Heme O + Diphosphate (R07411, EC 2.5.1.141). Catalysed by heme o synthase: Daura_09550.
  Cob(I)alamin => Cobamide coenzyme. ATP + Cob(I)alamin <=> Triphosphate + Cobamide coenzyme (R01492, EC 2.5.1.17). Catalysed by cob(I)alamin adenosyltransferase: Daura_06750; cob(I)alamin adenosyltransferase: cobO.
  Cobinamide => Adenosyl cobinamide. ATP + Cobinamide <=> Triphosphate + Adenosyl cobinamide (R07268, EC 2.5.1.17). Catalysed by cob(I)alamin adenosyltransferase: Daura_06750; cob(I)alamin adenosyltransferase: cobO.

Other genes on the map
  Daura_09605: heme
  [EC:6.6.1.1]

Modules complete in this genome
  Heme biosynthesis, plants and bacteria, glutamate => heme (M00121)
  Siroheme biosynthesis, glutamyl-tRNA => siroheme (M00846)
  Heme biosynthesis, bacteria, glutamyl-tRNA => coproporphyrin III => heme (M00926)
